UMP biosynthesis via de novo pathway in Psychrobacter arcticus 273-4

Class: Pyrimidine metabolism. Proteins placed by automatic annotation (unreviewed entries).

Sub-pathway: (S)-dihydroorotate from bicarbonate
Step 1 of 3: carbamoyl-phosphate synthase (glutamine-hydrolyzing) (EC 6.3.5.5); glutaminase (EC 3.5.1.2). Genes: carA (Psyc_0815, Q4FTJ0)
  hydrogencarbonate + L-glutamine + 2 ATP + H2O = carbamoyl phosphate + L-glutamate + 2 ADP + phosphate + 2 H(+) [RHEA:18633]
  L-glutamine + H2O = L-glutamate + NH4(+) [RHEA:15889]
Step 1 of 3: carbamoyl-phosphate synthase (glutamine-hydrolyzing) (EC 6.3.5.5); carbamoyl-phosphate synthase (ammonia) (EC 6.3.4.16). Genes: carB (Psyc_0814, Q4FTJ1)
  hydrogencarbonate + L-glutamine + 2 ATP + H2O = carbamoyl phosphate + L-glutamate + 2 ADP + phosphate + 2 H(+) [RHEA:18633]
  hydrogencarbonate + NH4(+) + 2 ATP = carbamoyl phosphate + 2 ADP + phosphate + 2 H(+) [RHEA:18029]
Step 3 of 3: dihydroorotase (EC 3.5.2.3). Genes: pyrC (Psyc_1632, Q4FR78)
  (S)-dihydroorotate + H2O = N-carbamoyl-L-aspartate + H(+) [RHEA:24296]

Sub-pathway: UMP from orotate
Step 1 of 2: orotate phosphoribosyltransferase (EC 2.4.2.10). Genes: pyrE (Psyc_1753, Q4FQV7)
  orotidine 5'-phosphate + diphosphate = orotate + 5-phospho-alpha-D-ribose 1-diphosphate [RHEA:10380]
